Histidine metabolism in Edwardsiella tarda FL95 01
Subsystem of AGORA2 Edwardsiella tarda FL95 01, a genome-scale metabolic model of Edwardsiella tarda FL95 01, version 2.01. It holds 11 reactions and 10 genes.

- ATP + 5-Phospho-alpha-D-ribose 1-diphosphate -> Diphosphate + 1-(5-Phosphoribosyl)-ATP in the cytosol. ATP phosphoribosyltransferase (EC 2.4.2.17), encoded by Edwardsiella_tarda_FL95_01__.RAST.CDS.1141.
- H2O + 1-(5-Phosphoribosyl)-ATP -> H+ + Diphosphate + 1-(5-Phosphoribosyl)-AMP in the cytosol. phosphoribosyl-ATP pyrophosphatase (EC 3.6.1.31), encoded by Edwardsiella_tarda_FL95_01__.RAST.CDS.1134 and Edwardsiella_tarda_FL95_01__.RAST.CDS.1134.
- H2O + 1-(5-Phosphoribosyl)-AMP -> 1-(5-Phosphoribosyl)-5-[(5-phosphoribosylamino)methylideneamino]imidazole-4-carboxamide in the cytosol. phosphoribosyl-AMP cyclohydrolase (EC 3.5.4.19), encoded by Edwardsiella_tarda_FL95_01__.RAST.CDS.1134 and Edwardsiella_tarda_FL95_01__.RAST.CDS.1134.
- 1-(5-Phosphoribosyl)-5-[(5-phosphoribosylamino)methylideneamino]imidazole-4-carboxamide <-> 5-[(5-phospho-1-deoxyribulos-1-ylamino)methylideneamino]-1-(5-phosphoribosyl)imidazole-4-carboxamide in the cytosol. 1-(5-phosphoribosyl)-5-[(5-phosphoribosylamino)methylideneamino)imidazole-4-carboxamide isomerase (EC 5.3.1.16), encoded by Edwardsiella_tarda_FL95_01__.RAST.CDS.1136.
- L-glutamine + 5-[(5-phospho-1-deoxyribulos-1-ylamino)methylideneamino]-1-(5-phosphoribosyl)imidazole-4-carboxamide -> 5-Amino-1-(5-Phospho-D-ribosyl)imidazole-4-carboxamide + D-erythro-1-(Imidazol-4-yl)glycerol 3-phosphate + L-glutamate + H+ in the cytosol. Imidazole-glycerol-3-phosphate synthase (EC 2.4.2.-), encoded by Edwardsiella_tarda_FL95_01__.RAST.CDS.1137 and Edwardsiella_tarda_FL95_01__.RAST.CDS.1135.
- D-erythro-1-(Imidazol-4-yl)glycerol 3-phosphate -> H2O + 3-(Imidazol-4-yl)-2-oxopropyl phosphate in the cytosol. imidazoleglycerol-phosphate dehydratase (EC 4.2.1.19), encoded by Edwardsiella_tarda_FL95_01__.RAST.CDS.1138.
- 2-Oxoglutarate + L-Histidinol phosphate <-> L-glutamate + 3-(Imidazol-4-yl)-2-oxopropyl phosphate in the cytosol. Histidinol-phosphate aminotransferase (EC 2.6.1.9), encoded by Edwardsiella_tarda_FL95_01__.RAST.CDS.1139 and unknown gene.
- H2O + L-Histidinol phosphate -> L-Histidinol + phosphate in the cytosol. histidinol-phosphatase (EC 3.1.3.15), encoded by Edwardsiella_tarda_FL95_01__.RAST.CDS.1138.
- L-Histidinol + NAD+ <-> H+ + L-Histidinal + NADH in the cytosol. L-histidinol:NAD+ oxidoreductase, encoded by Edwardsiella_tarda_FL95_01__.RAST.CDS.1140.
- H2O + L-Histidinal + NAD+ -> 2 H+ + L-histidine + NADH in the cytosol. L-histidinal:NAD+ oxidoreductase, encoded by Edwardsiella_tarda_FL95_01__.RAST.CDS.1140.
- H2O + imidazole-4-acetaldehyde + NAD+ -> 2 H+ + imidazol-4-ylacetate + NADH in the cytosol. Imidazole Acetaldeyde Dehydrogenase (EC 1.2.1.3), encoded by Edwardsiella_tarda_FL95_01__.RAST.CDS.352 or Edwardsiella_tarda_FL95_01__.RAST.CDS.1484.

Genes: Edwardsiella_tarda_FL95_01__.RAST.CDS.1141, Edwardsiella_tarda_FL95_01__.RAST.CDS.1140, Edwardsiella_tarda_FL95_01__.RAST.CDS.1138, Edwardsiella_tarda_FL95_01__.RAST.CDS.1139, Edwardsiella_tarda_FL95_01__.RAST.CDS.1137, Edwardsiella_tarda_FL95_01__.RAST.CDS.1135, Edwardsiella_tarda_FL95_01__.RAST.CDS.352, Edwardsiella_tarda_FL95_01__.RAST.CDS.1484, Edwardsiella_tarda_FL95_01__.RAST.CDS.1134, Edwardsiella_tarda_FL95_01__.RAST.CDS.1136